Organism: Flexivirga caeni. Proteins placed by automatic annotation (unreviewed entries).

Member: thymidylate synthase (EC 2.1.1.45). Genes: thyA (EFY87_12030, A0A3M9M735)
  dUMP + (6R)-5,10-methylene-5,6,7,8-tetrahydrofolate = 7,8-dihydrofolate + dTMP [RHEA:12104]
Member: thymidylate synthase (FAD) (EC 2.1.1.148). Genes: thyX (EFY87_10975, A0A3M9M8X1)
  dUMP + (6R)-5,10-methylene-5,6,7,8-tetrahydrofolate + NADPH + H(+) = dTMP + (6S)-5,6,7,8-tetrahydrofolate + NADP(+) [RHEA:29043]

Pathway: dTTP biosynthesis (pyrimidine metabolism) in Flexivirga caeni.
